Galactose metabolism - Uloborus diversus
KEGG pathway udv00052
Organism: Uloborus diversus (Eukaryotes > Animals > other Arthropods > Chelicerates)
Genes are placed on KEGG's reference pathway by orthology. The organism may not use every step.
Only part of this genome's gene assignments is listed here.
Class: Metabolism > Carbohydrate metabolism

Galactose degradation, Leloir pathway, galactose => alpha-D-glucose-1P (module M00632, complete in this genome):
Step 1: D-Galactose <=> alpha-D-Galactose (R10619, EC 5.1.3.3). Catalysed by aldose 1-epimerase: 129221965.
Step 2: alpha-D-Galactose => alpha-D-Galactose 1-phosphate. ATP + alpha-D-Galactose <=> ADP + alpha-D-Galactose 1-phosphate (R01092, EC 2.7.1.6). Catalysed by galactokinase: 129224572.
Step 3: alpha-D-Galactose 1-phosphate + UDP-glucose <=> UDP-alpha-D-galactose + D-Glucose 1-phosphate. UDP-glucose + alpha-D-Galactose 1-phosphate <=> D-Glucose 1-phosphate + UDP-alpha-D-galactose (R00955, EC 2.7.7.12). Catalysed by UDPglucose--hexose-1-phosphate uridylyltransferase: Galt (129219970).
Step 4: UDP-alpha-D-galactose <=> UDP-glucose. UDP-glucose <=> UDP-alpha-D-galactose (R00291, EC 5.1.3.2). Catalysed by UDP-glucose 4-epimerase: 129218330, 129233020.

Further reactions:
D-Galactose <=> Galactitol. D-Galactose + NADH + H+ <=> Galactitol + NAD+ (R01093, EC 1.1.1.21). Catalysed by aldehyde reductase: 129228295.
D-Tagatose 6-phosphate <=> D-Tagatose 1,6-bisphosphate. D-Tagatose 6-phosphate + ATP <=> D-Tagatose 1,6-bisphosphate + ADP (R03236, EC 2.7.1.11). Catalysed by 6-phosphofructokinase 1: 129231202, 129232198.
D-Tagatose 6-phosphate <=> D-Tagatose 1,6-bisphosphate. CTP + D-Tagatose 6-phosphate <=> CDP + D-Tagatose 1,6-bisphosphate (R03237, EC 2.7.1.11). Catalysed by 6-phosphofructokinase 1: 129231202, 129232198.
D-Tagatose 6-phosphate <=> D-Tagatose 1,6-bisphosphate. UTP + D-Tagatose 6-phosphate <=> UDP + D-Tagatose 1,6-bisphosphate (R03238, EC 2.7.1.11). Catalysed by 6-phosphofructokinase 1: 129231202, 129232198.
D-Tagatose 6-phosphate <=> D-Tagatose 1,6-bisphosphate. ITP + D-Tagatose 6-phosphate <=> IDP + D-Tagatose 1,6-bisphosphate (R03239, EC 2.7.1.11). Catalysed by 6-phosphofructokinase 1: 129231202, 129232198.
D-Galactose <=> Galactitol. D-Galactose + NADPH + H+ <=> Galactitol + NADP+ (R01095, EC 1.1.1.21). Catalysed by aldehyde reductase: 129228295.
UDP-alpha-D-galactose => Lactose. UDP-alpha-D-galactose + D-Glucose <=> UDP + Lactose (R00503, EC 2.4.1.22). Catalysed by beta-1,4-galactosyltransferase 1: 129217749.
Lactose => alpha-D-Glucose + D-Galactose. Lactose + H2O <=> alpha-D-Glucose + D-Galactose (R01678, EC 3.2.1.23). Catalysed by beta-galactosidase: 129227244.
alpha-D-Glucose <=> alpha-D-Glucose 6-phosphate. ATP + alpha-D-Glucose <=> ADP + alpha-D-Glucose 6-phosphate (R01786, EC 2.7.1.1). Catalysed by hexokinase: 129218892, 129219222, 129220873, 129220879, 129231784.
alpha-D-Glucose 6-phosphate <=> alpha-D-Glucose. alpha-D-Glucose 6-phosphate + H2O <=> alpha-D-Glucose + Orthophosphate (R01788, EC 3.1.3.9). Catalysed by glucose-6-phosphatase: G6P (129235142).
Sucrose => D-Glucose + D-Fructose. Sucrose + H2O <=> D-Fructose + D-Glucose (R00801, EC 3.2.1.20). Catalysed by alpha-glucosidase: 129217235, 129226270, 129226271, 129235228; maltase-glucoamylase: 129216387, 129217505; lysosomal alpha-glucosidase: 129225672, 129225816, 129234446.
D-Glucose 1-phosphate <=> UDP-glucose. UTP + D-Glucose 1-phosphate <=> Diphosphate + UDP-glucose (R00289, EC 2.7.7.9). Catalysed by UTP--glucose-1-phosphate uridylyltransferase: UGP (129220207), 129224124, 129233726.
D-Glucose 1-phosphate <=> alpha-D-Glucose 6-phosphate (R00959, EC 5.4.2.2). Catalysed by phosphoglucomutase: Pgm1 (129232776); phosphoglucomutase / phosphopentomutase: 129221952, 129231873.

Modules complete in this genome:
Galactose degradation, Leloir pathway, galactose => alpha-D-glucose-1P (M00632)
UDP-Gal biosynthesis, Gal => UDP-Gal (M00554)
